# Bartonella sp. C271 D105

Carbohydrate-active enzymes of this genome, by CAZy family (locus or protein name [GenBank protein]).
Taxonomy ID: 3070220
Lineage: cellular organisms; Bacteria; Pseudomonadati; Pseudomonadota; Alphaproteobacteria; Hyphomicrobiales; Bartonellaceae; Bartonella
Glycoside Hydrolases (GH) in 12 proteins; GlycosylTransferases (GT) in 10 proteins; Carbohydrate Esterases (CE) in 1 proteins; Carbohydrate-Binding Modules (CBM) in 1 proteins

GH3 (1): ACRYCU_01000 (NagZ) [XVO50143.1]
GH23 (3): ACRYCU_02630 [XVO50426.1]; ACRYCU_01200 [XVO50176.1]; ACRYCU_04270 [XVO49440.1]
GH24 (4): ACRYCU_05815 [XVO49692.1]; ACRYCU_04735 [XVO49526.1]; ACRYCU_01685 [XVO50262.1]; ACRYCU_02650 [XVO50430.1]
GH103 (1): ACRYCU_00735 [XVO50094.1]
GHnc (1): ACRYCU_07175 [XVO49934.1]
GT4 (1): ACRYCU_05090 [XVO49584.1]
GT19 (1): ACRYCU_02365 (LpxB) [XVO50380.1]
GT28 (1): ACRYCU_01250 [XVO50184.1]
GT30 (1): ACRYCU_00385 (WaaA) [XVO50037.1]
GT32 (1): ACRYCU_03840 [XVO49364.1]
GT51 (3): ACRYCU_04900 [XVO50666.1]; ACRYCU_06260 (MtgA) [XVO49774.1]; ACRYCU_03190 [XVO50519.1]
GT84+GH189+GH94 (1): ACRYCU_07240 [XVO49947.1]
GT119 (1): ACRYCU_01245 [XVO50626.1]
CE11 (1): ACRYCU_01285 (LpxC) [XVO50191.1]
CBM50 (1): ACRYCU_01040 [XVO50150.1]